One subsystem of EMBL GEMs Myroides profundi D25, a genome-scale metabolic model of Myroides profundi D25: 4 reactions and 3 genes.
The model file names no subsystems; reactions are grouped by the subsystem or pathway that their identifiers have in BiGG, VMH, KEGG or MetaCyc, so a group may be only a fragment of its pathway.

- 2,3-Dihydrodipicolinate + H+ + NADH <=> NAD+ + 2,3,4,5-Tetrahydrodipicolinate in the cytosol. Dihydrodipicolinate reductase (NADH) reversible (EC 1.3.1.26), encoded by WP_041889380.1.
- Acetyl-CoA + H2O + 2,3,4,5-Tetrahydrodipicolinate => CoA + N-Acetyl-L-2-amino-6-oxopimelate in the cytosol. L-2,3,4,5-tetrahydrodipicolinate N2-acetyltransferase (EC 2.3.1.89), encoded by WP_041892377.1.
- L-Glutamate + N-Acetyl-L-2-amino-6-oxopimelate <=> 2-Oxoglutarate + N6-Acetyl-LL-2,6-diaminoheptanedioate in the cytosol. E N-acetyl-L,L-diaminopimelate aminotransferase (EC 2.6.1.-), encoded by WP_006265975.1.
- H2O + N6-Acetyl-LL-2,6-diaminoheptanedioate <=> LL-2,6-Diaminoheptanedioate + Acetate in the cytosol. N-acetyl-L,L-diaminopimelate deacetylase (EC 3.5.1.47), no gene assigned.

Genes: WP_006265975.1, WP_041889380.1, WP_041892377.1

Subsystem: Lysine biosynthesis